AGORA2 Paraclostridium bifermentans MHMC 14: genome-scale metabolic model of Paraclostridium bifermentans MHMC 14 (version 2.01)
AGORA2 reconstructs the metabolism of human-associated microbes: drafts from KBase/ModelSEED refined with the DEMETER pipeline (Heinken et al. 2023, PMID 36658342).

The model has 1089 reactions, 999 metabolites and 728 genes. Metabolites by compartment: cytoplasm 859, extracellular 140.
Reactions are grouped by the subsystem they have in other AGORA2 strains.

Subsystems (reactions, genes):
- Transport, extracellular: 153, 147
- Glycerophospholipid metabolism: 151, 20
- Exchange/demand reaction: 151, 113
- Fatty acid synthesis: 77, 6
- Nucleotide interconversion: 45, 31
- Cell wall biosynthesis: 37, 26
- Glycolysis/gluconeogenesis: 30, 27
- Vitamin B12 metabolism: 22, 12
- Folate metabolism: 22, 17
- Pyrimidine synthesis: 22, 18
- Pyruvate metabolism: 18, 22
- Peptide metabolism: 18, 7
- Arginine and proline metabolism: 17, 26
- Aminosugar metabolism: 15, 19
- Pentose phosphate pathway: 15, 15
- Terpenoid backbone biosynthesis: 14, 8
- Valine, leucine, and isoleucine metabolism: 13, 1
- Methionine and cysteine metabolism: 13, 12
- Citric acid cycle: 12, 11
- Glycine, serine, alanine, and threonine metabolism: 12, 15
- Purine catabolism: 11, 11
- Purine synthesis: 11, 10
- Ubiquinone and other terpenoid-quinone biosynthesis: 11, 1
- Phenylalanine metabolism: 10, 9
- CoA synthesis: 9, 7
- Thiamine metabolism: 9, 13
- Vitamin B2 metabolism: 9, 8
- Respiration: 9, 13
- Pyrimidine catabolism: 9, 8
- NAD metabolism: 9, 10
- Starch and sucrose metabolism: 8, 8
- Vitamin B6 metabolism: 8, 5
- Alanine and aspartate metabolism: 7, 12
- Glyoxylate and dicarboxylate metabolism: 7, 6
- Glutamate metabolism: 7, 16
- Pentose and glucuronate interconversions: 6, 2
- Lysine metabolism: 6, 7
- Fructose and mannose metabolism: 6, 4
- Galactose metabolism: 6, 9
- Butanoate metabolism: 5, 6
- Urea cycle: 5, 5
- Biotin metabolism: 5, 7
- Heme synthesis: 5, 5
- Propanoate metabolism: 5, 5
- Nucleotide salvage pathway: 4, 5
- Cholesterol metabolism: 4, 4
- Histidine metabolism: 4, 4
- Tyrosine metabolism: 3, 9
- Beta-alanine metabolism: 3, 1
- Tetrahydrobiopterin metabolism: 3, 2
- ROS detoxification: 3, 8
- Fatty acid oxidation: 2, 3
- Glutathione metabolism: 2, 7
- Others: 2, 2
- Sulfur metabolism: 2, 4
- tRNA Charging: 2, 2
- Tryptophan metabolism: 2, 2
- Unassigned: 2, 5
- Plant polysaccharide degradation: 2, 0
- Benzoate degradation: 1, 1
- Miscellaneous: 1, 2
- Naphthalene degradation: 1, 1
- Oxidative phosphorylation: 1, 1
- Lipoate metabolism: 1, 1
- Biosynthesis of siderophore group nonribosomal peptides: 1, 1
- Selenoamino acid metabolism: 1, 1
- Lipopolysaccharide biosynthesis: 1, 1
- Reactions with no subsystem: 1, 0